Minicystis-rosea (paromita98/RECONSTRUCTION-OF-GENOME-SCALE-METABOLIC-MODEL): NAD salvage pathway V (PNC V cycle)
Organism: Minicystis rosea
7 reactions and 2 genes.

1. ATP:nicotinamide-nucleotide adenylyltransferase (rxn00105_c0), EC 2.7.7.18
   ATP + Nicotinamide ribonucleotide <=> NAD + PPi  (cytosol)

2. Nicotinamide amidohydrolase (rxn00938_c0), EC 3.5.1.19
   H2O + Nicotinamide => NH3 + Niacin  (cytosol)

3. Nicotinate D-ribonucleotide:diphosphate phosphoribosyltransferase (rxn01265_c0), EC 6.3.4.21, 2.4.2.11
   PRPP + Niacin => PPi + Nicotinate ribonucleotide  (cytosol)
   Genes: NZ_CP016211_1_5520843_5519584

4. ATP:nicotinamide-nucleotide adenylyltransferase (rxn02155_c0), EC 2.7.7.18
   ATP + Nicotinate ribonucleotide <=> PPi + Deamido-NAD  (cytosol)

5. deamido-NAD+:ammonia ligase (AMP-forming) (rxn00138_c0), EC 6.3.5.1
   NH3 + ATP + Deamido-NAD => 2 H+ + NAD + AMP + PPi  (cytosol)
   Genes: NZ_CP016211_1_10761219_10762934

6. Deamido-NAD+:L-glutamine amido-ligase (AMP-forming) (rxn00190_c0), EC 6.3.5.1
   H2O + ATP + L-Glutamine + Deamido-NAD => 2 H+ + NAD + L-Glutamate + AMP + PPi  (cytosol)
   Genes: NZ_CP016211_1_10761219_10762934

7. nicotinic acid mononucleotide pyrophosphorylase (rxn08981_c0), EC 6.3.4.21, 2.4.2.11
   H2O + ATP + PRPP + Niacin => H+ + ADP + Phosphate + PPi + Nicotinate ribonucleotide  (cytosol)
   Genes: NZ_CP016211_1_5520843_5519584

Genes: NZ_CP016211_1_10761219_10762934, NZ_CP016211_1_5520843_5519584